Organism: Arabidopsis thaliana
Source: MapMan bin assignment (PLAZA 5.0)

Subgroup 1 (1):
- CDC2 (cell division control 2)

Subgroup 2 (4):
CDKB1;2, CDKB2;1, CDKB2;2, CDKB1;1

Subgroup 3 (2):
CDKC2, CDKC;1

Subgroup 4 (3):
- CAK4 (CDK-activating kinase 4)
- CDKD1;1 (cyclin-dependent kinase D1;1)
- CDKD1;3 (cyclin-dependent kinase D1;3)

Subgroup 5 (1):
CDKE;1

Subgroup 6 (1):
- CAK1AT (CDK-activating kinase 1AT)

Subgroup 7 (2):
- AT1G67580 (Protein kinase superfamily protein)
- AT5G63370 (Protein kinase superfamily protein)

Subgroup 8 (16):
- AT1G03740 (Protein kinase superfamily protein)
- AT1G09600 (Protein kinase superfamily protein)
- AT1G33770 (Protein kinase superfamily protein)
- AT1G53050 (Protein kinase superfamily protein)
- AT1G54610 (Protein kinase superfamily protein)
- AT1G57700 (Protein kinase superfamily protein)
- AT1G71530 (Protein kinase superfamily protein)
- AT1G74330 (Protein kinase superfamily protein)
- AT3G01085 (Protein kinase superfamily protein)
- AT3G05050 (Protein kinase superfamily protein)
- AT4G10010 (Protein kinase superfamily protein)
- AT4G22940 (Protein kinase superfamily protein)
- AT5G44290 (Protein kinase superfamily protein)
- AT5G50860 (Protein kinase superfamily protein)
- cdc2cAt (CDC2C)
- IBS1 (Protein kinase superfamily protein)

MapMan bin: Protein modification > phosphorylation > CMGC protein kinase superfamily > CDK protein kinase families
Identifier: 18.4.3.1
Parent bin: Protein modification > phosphorylation > CMGC protein kinase superfamily
Child terms with annotated genes: Protein modification > phosphorylation > CMGC protein kinase superfamily > CDK protein kinase families > protein kinase (CDKA) (1); Protein modification > phosphorylation > CMGC protein kinase superfamily > CDK protein kinase families > protein kinase (CDKB) (4); Protein modification > phosphorylation > CMGC protein kinase superfamily > CDK protein kinase families > protein kinase (CDKC) (2); Protein modification > phosphorylation > CMGC protein kinase superfamily > CDK protein kinase families > protein kinase (CDKD/CDK7) (3); Protein modification > phosphorylation > CMGC protein kinase superfamily > CDK protein kinase families > protein kinase (CDKE/CDK8) (1); Protein modification > phosphorylation > CMGC protein kinase superfamily > CDK protein kinase families > protein kinase (CDKF/CDK20) (1); Protein modification > phosphorylation > CMGC protein kinase superfamily > CDK protein kinase families > protein kinase (CDKG) (2); Protein modification > phosphorylation > CMGC protein kinase superfamily > CDK protein kinase families > protein kinase (CDK9) (16)
